Organism: Spiribacter salinus M19-40. Proteins placed by automatic annotation (unreviewed entries).

Sub-pathway: 2-amino-4-hydroxy-6-hydroxymethyl-7,8-dihydropteridine diphosphate from 7,8-dihydroneopterin triphosphate
Step 3 of 4: dihydroneopterin aldolase (EC 4.1.2.25); 7,8-dihydroneopterin epimerase (EC 5.1.99.8). Genes: SPISAL_00560 (R4VKR1)
  7,8-dihydroneopterin = 6-hydroxymethyl-7,8-dihydropterin + glycolaldehyde [RHEA:10540]
  7,8-dihydroneopterin = 7,8-dihydromonapterin [RHEA:45328]

Sub-pathway: 7,8-dihydrofolate from 2-amino-4-hydroxy-6-hydroxymethyl-7,8-dihydropteridine diphosphate and 4-aminobenzoate
Step 2 of 2: tetrahydrofolate synthase (EC 6.3.2.17); dihydrofolate synthase (EC 6.3.2.12). Genes: SPISAL_06440 (R4VLQ2)
  (6S)-5,6,7,8-tetrahydrofolyl-(gamma-L-Glu)(n) + L-glutamate + ATP = (6S)-5,6,7,8-tetrahydrofolyl-(gamma-L-Glu)(n+1) + ADP + phosphate + H(+) [RHEA:10580]
  7,8-dihydropteroate + L-glutamate + ATP = 7,8-dihydrofolate + ADP + phosphate + H(+) [RHEA:23584]
  (6R)-5,10-methylenetetrahydrofolyl-(gamma-L-Glu)(n) + L-glutamate + ATP = (6R)-5,10-methylenetetrahydrofolyl-(gamma-L-Glu)(n+1) + ADP + phosphate + H(+) [RHEA:51912]
  10-formyltetrahydrofolyl-(gamma-L-Glu)(n) + L-glutamate + ATP = 10-formyltetrahydrofolyl-(gamma-L-Glu)(n+1) + ADP + phosphate + H(+) [RHEA:51904]

Sub-pathway: 5,6,7,8-tetrahydrofolate from 7,8-dihydrofolate
Step 1 of 1: dihydrofolate reductase (EC 1.5.1.3). Genes: SPISAL_08210 (R4VHW1)
  (6S)-5,6,7,8-tetrahydrofolate + NADP(+) = 7,8-dihydrofolate + NADPH + H(+) [RHEA:15009]

Not placed at a step:
Other members. Genes: SPISAL_00565 (R4V2I0), SPISAL_02665 (R4VLY8)

Pathway: tetrahydrofolate biosynthesis (cofactor biosynthesis) in Spiribacter salinus M19-40.
